Organism: Schizosaccharomyces pombe

Inferred computationally, by protein orthology, from the curated human pathway; names of forms and residue numbers follow that pathway's proteins.

Steps (the source gives no order):

Step 1. I(1,3,4,5,6)P5 transports from the nucleus to the cytosol
Reaction: I(1,3,4,5,6)P5 [nucleoplasm] => I(1,3,4,5,6)P5 [cytosol]
Catalyst: Nuclear Pore Complex (NPC) [nuclear envelope], narrow pore channel activity
Where:
  I(1,3,4,5,6)P5 = myo-inositol 1,3,4,5,6-pentakisphosphate(10-)
  Nuclear Pore Complex (NPC) = complex of 8 sbp1, 16 seh1, 16 amo1, 8 Ghost homologue of NUP153, 8 nup189(1-863), 32 Nup93 complex, 16 Ghost homologue of NUP210, 16 nup184, 48 RAE1, 8 Ghost homologue of AAAS, 32 Nup107-160 complex, 32 cut11, 32 nup82, 8 Ghost homologue of NUP214, 32 nup61, 16 alm1, 16 Ghost homologue of POM121, 32 Nup62 Complex
  Nup93 complex = complex of mug87, nup40, nup186, NUP155 (SPAC890.06)
  Nup107-160 complex = complex of SEC13, nup120, seh1, nup189(1-880), NUP43 (SPAC1A6.02), NUP107, NUP37 (SPAC4F10.18), nup131, NUP85
  Nup62 Complex = complex of nsp1, nup44, nup45
PMID: 17705785, 12027805, 11909533
Leads on, in another pathway, to: I(1,3,4,5,6)P5 is phosphorylated to 5-PP-IP4 by IP6K1/3 in the cytosol

Step 2. 5-PP-IP4 transports from the nucleus to the cytosol
Reaction: 5-PP-IP4 [nucleoplasm] => 5-PP-IP4 [cytosol]
Catalyst: Nuclear Pore Complex (NPC) [nuclear envelope], narrow pore channel activity
Where:
  5-PP-IP4 = 5-diphospho-1D-myo-inositol 1,3,4,6-tetrakisphosphate(11-)
PMID: 10827188, 11502751
Follows, from another pathway: I(1,3,4,5,6)P5 is phosphorylated to 5-PP-IP4 by IP6K1/2 in the nucleus
Leads on, in another pathway, to: PP-IP4 is dephosphorylated to I(1,3,4,5,6)P5 by NUDT4 in the cytosol; 1-PP-IP4 is phosphorylated to 1,5-(PP)2-IP3 by IP6K1/3 in the cytosol

Step 3. (PP)2-IP4 transports from the nucleus to the cytosol
Reaction: (PP)2-IP4 [nucleoplasm] => (PP)2-IP4 [cytosol]
Catalyst: Nuclear Pore Complex (NPC) [nuclear envelope], narrow pore channel activity
Where:
  (PP)2-IP4 = any of 1,5-(PP)2-IP4, 3,5-(PP)2-IP4
  1,5-(PP)2-IP4 = 1,5-bis(diphospho)-1D-myo-inositol 2,3,4,6-tetrakisphosphate(13-)
  3,5-(PP)2-IP4 = 3,5-bis(diphospho)-1D-myo-inositol 1,2,4,6-tetrakisphosphate(13-)
PMID: 12121577
Follows, from another pathway: 1-PP-IP5 is phosphorylated to 1,5-(PP)2-IP4 by IP6K1/2 in the nucleus
Leads on, in another pathway, to: (PP)2-IP4 is dephosphorylated to 5-PP-IP5 by NUDT(1) in the cytosol; (PP)2-IP4 is dephosphorylated to 1/3-PP-IP5 by NUDT(1) in the cytosol

Step 4. 5-PP-IP5 transports from the nucleus to the cytosol
Reaction: 5-PP-IP5 [nucleoplasm] => 5-PP-IP5 [cytosol]
Catalyst: Nuclear Pore Complex (NPC) [nuclear envelope], narrow pore channel activity
Where:
  5-PP-IP5 = 5-diphospho-1D-myo-inositol pentakisphosphate(13-)
PMID: 17690096
Follows, from another pathway: IP6 is phosphorylated to 5-PP-IP5 by IP6K1/2 in the nucleus
Leads on, in another pathway, to: 5-PP-IP5 is phosphorylated to 5-PPP-IP5 by IP6K1/3 in the cytosol; 5-PP-IP5 is dephosphorylated to IP6 by NUDT(1) in the cytosol; 5-PP-IP5 is phosphorylated to 1,5-(PP)2-IP4 by PPIP5K1/2 in the cytosol

Members (24): SPAC1A6.02, SPAC4F10.18, SPAC890.06, alm1, amo1, cut11, mug87, nsp1, nup107, nup120, nup131, nup184, nup186, nup189, nup40, nup44, nup45, nup61, nup82, nup85, rae1, sbp1, sec13, seh1

Pathway: IPs transport between nucleus and cytosol
Reactome R-SPO-1855170; GO: myo-inositol phosphate transport (GO:0033271)

Parent pathway: Inositol phosphate metabolism

PMID: 10827188, 17690096, 12121577, 17705785, 12027805, 11909533, 11502751